MapMan bin: Secondary metabolism > phenolics > flavonoid biosynthesis > chalcones > chalcone synthase activity > chalcone synthase (CHS)
Species: Carica papaya
Database: MapMan bin assignment (PLAZA 5.0)
Identifier: 9.2.2.2.1.1
Parent bin: Secondary metabolism > phenolics > flavonoid biosynthesis > chalcones > chalcone synthase activity

Genes assigned to this bin (2):
- Cpa.g.sc59.102
- Cpa.g.sc70.51
